Organism: Drosophila sechellia. Proteins placed by automatic annotation (unreviewed entries).

Member: methylenetetrahydrofolate dehydrogenase (NADP(+)) (EC 1.5.1.5); methenyltetrahydrofolate cyclohydrolase (EC 3.5.4.9); formate--tetrahydrofolate ligase (EC 6.3.4.3). Genes: Dsec\GM23891 (Dsec_GM23891, B4HIS0)
  (6R)-5,10-methylene-5,6,7,8-tetrahydrofolate + NADP(+) = (6R)-5,10-methenyltetrahydrofolate + NADPH [RHEA:22812]
  (6R)-5,10-methenyltetrahydrofolate + H2O = (6R)-10-formyltetrahydrofolate + H(+) [RHEA:23700]
  (6S)-5,6,7,8-tetrahydrofolate + formate + ATP = (6R)-10-formyltetrahydrofolate + ADP + phosphate [RHEA:20221]
Other members. Genes: Dsec\GM25270 (Dsec_GM25270, B4HED5), Dsec\GM12608 (Dsec_GM12608, B4I0H4)

Pathway: tetrahydrofolate interconversion (one-carbon metabolism) in Drosophila sechellia.
